MapMan bin: RNA processing > organelle machinery > pre-RNA splicing > mitochondrial RNA splicing > splicing factor (mCSF)
Species: Glycine max
Database: MapMan bin assignment (MapMan store resource 533)
Identifier: 16.6.1.2.9
Parent bin: RNA processing > organelle machinery > pre-RNA splicing > mitochondrial RNA splicing

Genes assigned to this bin (3):
- LOC100789954 (CRS2-associated factor 1, mitochondrial)
- LOC100808888 (CRS2-associated factor 2, mitochondrial)
- LOC100789092 (CRS2-associated factor 2, mitochondrial)
